GDP-alpha-D-mannose biosynthesis in Mus musculus

Class: Nucleotide-sugar biosynthesis. Proteins placed by automatic annotation (unreviewed entries).

Sub-pathway: alpha-D-mannose 1-phosphate from D-fructose 6-phosphate
Step 1 of 2: mannose-6-phosphate isomerase (EC 5.3.1.8). Genes: Mpi (Q3V100)
  D-mannose 6-phosphate = D-fructose 6-phosphate [RHEA:12356]
Step 2 of 2: phosphomannomutase (EC 5.4.2.8). Genes: Pmm2 (Q545N8), Pmm1 (Q545Q8), Q9D6D9
  alpha-D-mannose 1-phosphate = D-mannose 6-phosphate [RHEA:11140]

Not placed at a step:
Other members. Genes: Mpi (F6Q3K8), Pmm1 (F6VI94)
